EMBL GEMs Clostridium cavendishii DSM 21758: Pentose phosphate pathway
Organism: Clostridium cavendishii DSM 21758
11 reactions and 11 genes.
The model file names no subsystems; reactions are grouped by the subsystem or pathway that their identifiers have in BiGG, VMH, KEGG or MetaCyc, so a group may be only a fragment of its pathway.

- 2-Dehydro-3-deoxy-D-gluconate 6-phosphate => Glyceraldehyde 3-phosphate + Pyruvate in the cytosol. 2-dehydro-3-deoxy-phosphogluconate aldolase (EC 4.1.2.55), encoded by WP_072984759.1.
- Glyceraldehyde 3-phosphate + Sedoheptulose 7-phosphate <=> D-Erythrose 4-phosphate + D-Fructose 6-phosphate in the cytosol. Transaldolase (EC 2.2.1.2), encoded by WP_072985256.1 or WP_072985989.1.
- Sedoheptulose 1,7-bisphosphate <=> Dihydroxyacetone phosphate + D-Erythrose 4-phosphate in the cytosol. Sedoheptulose 1,7-bisphosphate D-glyceraldehyde-3-phosphate-lyase (EC 4.1.2.13), no gene assigned.
- D-Erythrose 4-phosphate + D-Xylulose 5-phosphate <=> D-Fructose 6-phosphate + Glyceraldehyde 3-phosphate in the cytosol. Transketolase (EC 2.2.1.1), encoded by WP_072992747.1 and WP_072992750.1.
- Alpha-D-Ribose 5-phosphate + D-Xylulose 5-phosphate <=> Glyceraldehyde 3-phosphate + Sedoheptulose 7-phosphate in the cytosol. Transketolase (EC 2.2.1.1), encoded by WP_072992747.1 and WP_072992750.1.
- ATP + Sedoheptulose 7-phosphate => ADP + H+ + Sedoheptulose 1,7-bisphosphate in the cytosol. Phosphofructokinase (s7p) (EC 2.7.1.11), encoded by WP_072984998.1 or WP_072992836.1.
- D-Glucose 6-phosphate + NADP+ <=> 6-phospho-D-glucono-1,5-lactone + H+ + NADPH in the cytosol. Glucose 6-phosphate dehydrogenase (EC 1.1.1.49), no gene assigned.
- 6-phospho-D-glucono-1,5-lactone + H2O => 6-Phospho-D-gluconate + H+ in the cytosol. 6-phosphogluconolactonase (EC 3.1.1.31), encoded by WP_072990147.1.
- D-Glucose 6-phosphate <=> Beta D glucose 6 phosphate in the cytosol. Glucose 6 phosphate isomerase (EC 5.3.1.9), encoded by WP_072987649.1.
- Alpha-D-Ribose 5-phosphate <=> D-Ribulose 5-phosphate in the cytosol. Ribose-5-phosphate isomerase (EC 5.3.1.6), encoded by WP_072992909.1.
- D-Ribulose 5-phosphate <=> D-Xylulose 5-phosphate in the cytosol. Ribulose 5-phosphate 3-epimerase (EC 5.1.3.1), encoded by WP_072986967.1.

Genes: WP_072984759.1, WP_072987649.1, WP_072984998.1, WP_072992836.1, WP_072990147.1, WP_072986967.1, WP_072992909.1, WP_072985256.1, WP_072985989.1, WP_072992747.1, WP_072992750.1